Organism: Talaromyces marneffei ATCC 18224. Proteins placed by automatic annotation (unreviewed entries).

Sub-pathway: NAD(+) from nicotinamide D-ribonucleotide
Step 1 of 1: nicotinamide-nucleotide adenylyltransferase (EC 2.7.7.1). Genes: PMAA_026880 (B6Q1I0)
  beta-nicotinamide D-ribonucleotide + ATP + H(+) = diphosphate + NAD(+) [RHEA:21360]

Sub-pathway: nicotinate D-ribonucleotide from nicotinate
Step 1 of 1: nicotinate phosphoribosyltransferase (EC 6.3.4.21). Genes: PMAA_070110 (B6Q8W9)
  5-phospho-alpha-D-ribose 1-diphosphate + nicotinate + ATP + H2O = nicotinate beta-D-ribonucleotide + ADP + phosphate + diphosphate [RHEA:36163]

Sub-pathway: quinolinate from L-kynurenine
Step 1 of 3: kynurenine 3-monooxygenase (EC 1.14.13.9). Genes: BNA4 (PMAA_057890, B6QLM7)
  L-kynurenine + NADPH + O2 + H(+) = 3-hydroxy-L-kynurenine + NADP(+) + H2O [RHEA:20545]
Step 2 of 3: kynureninase (EC 3.7.1.3). Genes: BNA5 (PMAA_097060, B6QIB8)
  L-kynurenine + H2O = anthranilate + L-alanine + H(+) [RHEA:16813]
  3-hydroxy-L-kynurenine + H2O = 3-hydroxyanthranilate + L-alanine + H(+) [RHEA:25143]
Step 2 of 3: kynureninase (EC 3.7.1.3). Genes: BNA5 (PMAA_047590, B6QP86)
  3-hydroxy-L-kynurenine + H2O = 3-hydroxyanthranilate + L-alanine + H(+) [RHEA:25143]
  L-kynurenine + H2O = anthranilate + L-alanine + H(+) [RHEA:16813]
Step 3 of 3: 3-hydroxyanthranilate 3,4-dioxygenase (EC 1.13.11.6). Genes: BNA1 (PMAA_059420, B6QM36)
  3-hydroxyanthranilate + O2 = (2Z,4Z)-2-amino-3-carboxymuconate 6-semialdehyde [RHEA:17953]

Sub-pathway: nicotinate D-ribonucleotide from quinolinate
Step 1 of 1: nicotinate-nucleotide diphosphorylase (carboxylating) (EC 2.4.2.19). Genes: PMAA_005020 (B6QTG0)
  nicotinate beta-D-ribonucleotide + CO2 + diphosphate = quinolinate + 5-phospho-alpha-D-ribose 1-diphosphate + 2 H(+) [RHEA:12733]

Sub-pathway: deamido-NAD(+) from nicotinate D-ribonucleotide
Step 1 of 1: nicotinate-nucleotide adenylyltransferase (EC 2.7.7.18); nicotinamide-nucleotide adenylyltransferase (EC 2.7.7.1). Genes: PMAA_071820 (B6Q9F7)
  nicotinate beta-D-ribonucleotide + ATP + H(+) = deamido-NAD(+) + diphosphate [RHEA:22860]
  beta-nicotinamide D-ribonucleotide + ATP + H(+) = diphosphate + NAD(+) [RHEA:21360]

Sub-pathway: NAD(+) from deamido-NAD(+) (L-Gln route)
Step 1 of 1: NAD(+) synthase (glutamine-hydrolyzing) (EC 6.3.5.1). Genes: PMAA_075050 (B6QBC7)
  deamido-NAD(+) + L-glutamine + ATP + H2O = L-glutamate + AMP + diphosphate + NAD(+) + H(+) [RHEA:24384]

Pathway: NAD(+) biosynthesis (cofactor biosynthesis) in Talaromyces marneffei ATCC 18224.
